EMBL GEMs Streptomyces scopuliridis RB72 NRRL B 24574: Glutamate metabolism
Organism: Streptomyces scopuliridis RB72 NRRL B 24574
7 reactions and 11 genes.
The model file names no subsystems; reactions are grouped by the subsystem or pathway that their identifiers have in BiGG, VMH, KEGG or MetaCyc, so a group may be only a fragment of its pathway.

1. Glutaminase (GLUNpp), EC 6.3.5.5
   L-Glutamine + H2O -> L-Glutamate + Ammonium  (periplasm)
   Genes: WP_030349929.1

2. Glutamine synthetase (GLNS), EC 6.3.1.2
   ATP + L-Glutamate + Ammonium -> ADP + L-Glutamine + H+ + Phosphate  (cytosol)
   Genes: glnII [WP_030352736_1]

3. Glutaminase (GLUN), EC 6.3.5.5
   L-Glutamine + H2O -> L-Glutamate + Ammonium  (cytosol)
   Genes: WP_030349929.1 or OG949_RS27095 [WP_030352710_1] or WP_030355935.1 or WP_037729187.1

4. Glutamate Decarboxylase (GLUDC), EC 4.1.1.15
   L-Glutamate + H+ -> 4-Aminobutanoate + CO2  (cytosol)
   Genes: WP_030354483.1 or WP_078490317.1

5. Glutamate dehydrogenase  NAD (GLUDxi), EC 1.4.1.4
   L-Glutamate + H2O + Nicotinamide adenine dinucleotide -> 2-Oxoglutarate + H+ + Nicotinamide adenine dinucleotide - reduced + Ammonium  (cytosol)
   Genes: WP_030355155.1 or WP_030355229.1

6. Glutamate dehydrogenase (NADP) (GLUDy), EC 1.4.1.4
   L-Glutamate + H2O + Nicotinamide adenine dinucleotide phosphate <-> 2-Oxoglutarate + H+ + Nicotinamide adenine dinucleotide phosphate - reduced + Ammonium  (cytosol)
   Genes: WP_030355229.1

7. Glutamate synthase (NADPH) (GLUSy), EC 1.4.1.13
   2-Oxoglutarate + L-Glutamine + H+ + Nicotinamide adenine dinucleotide phosphate - reduced -> 2 L-Glutamate + Nicotinamide adenine dinucleotide phosphate  (cytosol)
   Genes: WP_030353570.1 and WP_030353571.1